Organism: Cucumis melo
Source: PlantRegMap
Method: promoter scan with the factor's binding motif, no further support

Genes with the motif in their promoter (2191):
MELO3C002020, MELO3C015721, MELO3C020538, MELO3C017662, MELO3C026141, MELO3C025386, MELO3C025474, MELO3C019826, MELO3C003278, MELO3C010740, MELO3C004147, MELO3C016229, MELO3C019617, MELO3C023372, MELO3C019738, MELO3C025481, MELO3C010718, MELO3C008330, MELO3C013951, MELO3C026287, MELO3C010745, MELO3C011305, MELO3C000824, MELO3C006940, MELO3C018216,
MELO3C017164, MELO3C005975, MELO3C011438, MELO3C014046, MELO3C018608, MELO3C007968, MELO3C009665, MELO3C012634, MELO3C015325, MELO3C005315, MELO3C004287, MELO3C021079, MELO3C014968, MELO3C005444, MELO3C006328, MELO3C009848, MELO3C017137, MELO3C002094, MELO3C013969, MELO3C020840, MELO3C003022, MELO3C022469, MELO3C014292, MELO3C007906, MELO3C005718,
MELO3C009821, MELO3C021322, MELO3C027190, MELO3C006894, MELO3C021119, MELO3C021998, MELO3C007649, MELO3C025877, MELO3C001944, MELO3C007871, MELO3C019941, MELO3C014199, MELO3C020032, MELO3C026752, MELO3C015261, MELO3C023936, MELO3C010752, MELO3C015737, MELO3C009081, MELO3C011944, MELO3C003126, MELO3C021091, MELO3C018809, MELO3C010135, MELO3C004807,
MELO3C005805, MELO3C004887, MELO3C011000, MELO3C014473, MELO3C003056, MELO3C009740, MELO3C018203, MELO3C001131, MELO3C009950, MELO3C021608, MELO3C006486, MELO3C020528, MELO3C026067, MELO3C007048, MELO3C011815, MELO3C003441, MELO3C002590, MELO3C017512, MELO3C003117, MELO3C025580, MELO3C017963, MELO3C018304, MELO3C017383, MELO3C007530, MELO3C005881,
MELO3C013103, MELO3C021932, MELO3C010914, MELO3C009625, MELO3C023553, MELO3C004114, MELO3C015469, MELO3C004025, MELO3C021843, MELO3C010117, MELO3C012353, MELO3C026635, MELO3C018931, MELO3C010684, MELO3C018097, MELO3C005521, MELO3C012656, MELO3C014529, MELO3C003529, MELO3C006558, MELO3C026766, MELO3C023604, MELO3C022383, MELO3C017548, MELO3C012419,
MELO3C007051, MELO3C004489, MELO3C003575, MELO3C004436, MELO3C011460, MELO3C005699, MELO3C012460, MELO3C021638, MELO3C011975, MELO3C016363, MELO3C026328, MELO3C020357, MELO3C009413, MELO3C006172, MELO3C024284, MELO3C004931, MELO3C015177, MELO3C023479, MELO3C024191, MELO3C009370, MELO3C023114, MELO3C006749, MELO3C022494, MELO3C004589, MELO3C000678,
MELO3C011786, MELO3C007879, MELO3C026349, MELO3C017900, MELO3C021629, MELO3C010278, MELO3C017632, MELO3C003012, MELO3C008651, MELO3C010747, MELO3C006773, MELO3C003584, MELO3C003979, MELO3C017661, MELO3C018128, MELO3C010638, MELO3C023897, MELO3C016753, MELO3C023395, MELO3C026110, MELO3C006595, MELO3C013657, MELO3C023994, MELO3C009595, MELO3C002489,
MELO3C005200, MELO3C018638, MELO3C002761, MELO3C017694, MELO3C026411, MELO3C010217, MELO3C009115, MELO3C023613, MELO3C019443, MELO3C013516, MELO3C010287, MELO3C011198, MELO3C002844, MELO3C009229, MELO3C015974, MELO3C026179, MELO3C010116, MELO3C017467, MELO3C009327, MELO3C015536, MELO3C016043, MELO3C021612, MELO3C015233, MELO3C012221, MELO3C026009,
MELO3C021355, MELO3C011906, MELO3C004558, MELO3C011655, MELO3C009112, MELO3C019628, MELO3C007724, MELO3C013755, MELO3C016344, MELO3C025276, MELO3C020908, MELO3C008169, MELO3C009855, MELO3C011550, MELO3C010601, MELO3C010378, MELO3C027149, MELO3C015420, MELO3C010632, MELO3C006808, MELO3C018217, MELO3C027363, MELO3C022261, MELO3C009983, MELO3C013287,
MELO3C022407, MELO3C020121, MELO3C006469, MELO3C013577, MELO3C007285, MELO3C005648, MELO3C013904, MELO3C007274, MELO3C006022, MELO3C011217, MELO3C006508, MELO3C021604, MELO3C003446, MELO3C021954, MELO3C018711, MELO3C020052, MELO3C003503, MELO3C010492, MELO3C021917, MELO3C024764, MELO3C002559, MELO3C007924, MELO3C017581, MELO3C009698, MELO3C017550,
MELO3C005061, MELO3C011117, MELO3C016567, MELO3C024194, MELO3C005834, MELO3C008695, MELO3C004454, MELO3C006240, MELO3C026440, MELO3C016575, MELO3C025742, MELO3C026430, MELO3C011282, MELO3C024699, MELO3C024909, MELO3C022209, MELO3C020368, MELO3C016049, MELO3C012995, MELO3C011981, MELO3C002244, MELO3C018724, MELO3C014129, MELO3C021680, MELO3C020359,
MELO3C002258, MELO3C003277, MELO3C011200, MELO3C002798, MELO3C026500, MELO3C007932, MELO3C006110, MELO3C018831, MELO3C003595, MELO3C015938, MELO3C015350, MELO3C025869, MELO3C013417, MELO3C007996, MELO3C018108, MELO3C013964, MELO3C011080, MELO3C018610, MELO3C014825, MELO3C006021, MELO3C016531, MELO3C010969, MELO3C023456, MELO3C011093, MELO3C025584,
MELO3C011204, MELO3C015256, MELO3C003320, MELO3C016999, MELO3C023098, MELO3C005991, MELO3C019395, MELO3C022695, MELO3C013418, MELO3C007028, MELO3C023510, MELO3C010832, MELO3C009945, MELO3C014976, MELO3C014254, MELO3C020911, MELO3C025051, MELO3C004592, MELO3C015376, MELO3C018614, MELO3C019248, MELO3C014123, MELO3C007528, MELO3C025802, MELO3C015446,
MELO3C024472, MELO3C025230, MELO3C020757, MELO3C007042, MELO3C003426, MELO3C011590, MELO3C010491, MELO3C014147, MELO3C012987, MELO3C003834, MELO3C019981, MELO3C006543, MELO3C019326, MELO3C010008, MELO3C025029, MELO3C004609, MELO3C008219, MELO3C021084, MELO3C002144, MELO3C025701, MELO3C017052, MELO3C021191, MELO3C018576, MELO3C011671, MELO3C005882,
MELO3C017501, MELO3C005560, MELO3C014263, MELO3C022859, MELO3C002876, MELO3C023848, MELO3C014386, MELO3C005431, MELO3C026519, MELO3C012049, MELO3C006062, MELO3C006101, MELO3C006010, MELO3C025505, MELO3C006171, MELO3C011991, MELO3C006795, MELO3C027036, MELO3C017785, MELO3C013698, MELO3C014896, MELO3C019989, MELO3C018205, MELO3C020050, MELO3C002022,
MELO3C019667, MELO3C002738, MELO3C025199, MELO3C021598, MELO3C017774, MELO3C011112, MELO3C007201, MELO3C009541, MELO3C005685, MELO3C022222, MELO3C007412, MELO3C019461, MELO3C012554, MELO3C020358, MELO3C008766, MELO3C007289, MELO3C007948, MELO3C026732, MELO3C024081, MELO3C015098, MELO3C005483, MELO3C008141, MELO3C024070, MELO3C008221, MELO3C017576,
MELO3C005343, MELO3C022845, MELO3C002280, MELO3C018939, MELO3C019749, MELO3C023983, MELO3C014116, MELO3C021220, MELO3C005194, MELO3C019895, MELO3C006841, MELO3C013478, MELO3C005341, MELO3C015563, MELO3C013827, MELO3C024355, MELO3C014595, MELO3C006672, MELO3C021941, MELO3C024500, MELO3C018590, MELO3C026222, MELO3C002635, MELO3C005099, MELO3C003831,
MELO3C018935, MELO3C004375, MELO3C022262, MELO3C003651, MELO3C002744, MELO3C019763, MELO3C008533, MELO3C026487, MELO3C019570, MELO3C018554, MELO3C025472, MELO3C018218, MELO3C004930, MELO3C007956, MELO3C012463, MELO3C016760, MELO3C017552, MELO3C004540, MELO3C009596, MELO3C012153, MELO3C015311, MELO3C023539, MELO3C019690, MELO3C027013, MELO3C009671,
MELO3C020253, MELO3C022157, MELO3C010409, MELO3C014926, MELO3C005224, MELO3C011582, MELO3C010941, MELO3C012840, MELO3C014558, MELO3C021646, MELO3C026050, MELO3C011555, MELO3C003787, MELO3C026967, MELO3C000745, MELO3C025375, MELO3C021417, MELO3C026613, MELO3C005554, MELO3C006207, MELO3C007487, MELO3C026025, MELO3C009309, MELO3C015790, MELO3C026629,
MELO3C006631, MELO3C006762, MELO3C013826, MELO3C009860, MELO3C023260, MELO3C003391, MELO3C002756, MELO3C008791, MELO3C026605, MELO3C015638, MELO3C016941, MELO3C009075, MELO3C010676, MELO3C005358, MELO3C010251, MELO3C013806, MELO3C002374, MELO3C010540, MELO3C018135, MELO3C011065, MELO3C010487, MELO3C020967, MELO3C024254, MELO3C004983, MELO3C009519,
MELO3C008274, MELO3C023318, MELO3C007246, MELO3C021880, MELO3C007548, MELO3C005883, MELO3C016195, MELO3C018302, MELO3C017633, MELO3C012420, MELO3C021039, MELO3C021125, MELO3C017547, MELO3C024787, MELO3C004071, MELO3C007017, MELO3C013077, MELO3C005505, MELO3C022433, MELO3C004862, MELO3C009709, MELO3C004429, MELO3C019613, MELO3C013654, MELO3C023219,
MELO3C009682, MELO3C021589, MELO3C007661, MELO3C019391, MELO3C017228, MELO3C018601, MELO3C024832, MELO3C018467, MELO3C005397, MELO3C019694, MELO3C012788, MELO3C010103, MELO3C016261, MELO3C025110, MELO3C017072, MELO3C009127, MELO3C022495, MELO3C006452, MELO3C015065, MELO3C016683, MELO3C019238, MELO3C016745, MELO3C007945, MELO3C027216, MELO3C012710,
MELO3C019754, MELO3C005709, MELO3C022542, MELO3C015106, MELO3C007276, MELO3C001860, MELO3C015045, MELO3C011719, MELO3C009140, MELO3C009160, MELO3C010343, MELO3C012200, MELO3C011627, MELO3C012518, MELO3C020695, MELO3C009422, MELO3C022586, MELO3C017740, MELO3C008304, MELO3C007507, MELO3C003285, MELO3C009503, MELO3C027276, MELO3C016666, MELO3C020069,
MELO3C003887, MELO3C005563, MELO3C017562, MELO3C015589, MELO3C007046, MELO3C003229, MELO3C004846, MELO3C014960, MELO3C002416, MELO3C016215, MELO3C010746, MELO3C025987, MELO3C003534, MELO3C009586, MELO3C024556, MELO3C026583, MELO3C025598, MELO3C009955, MELO3C002735, MELO3C016458, MELO3C020463, MELO3C023950, MELO3C017745, MELO3C021568, MELO3C012580,
MELO3C024222, MELO3C018867, MELO3C014033, MELO3C016191, MELO3C021080, MELO3C002240, MELO3C018488, MELO3C004408, MELO3C012785, MELO3C026965, MELO3C012114, MELO3C021861, MELO3C007872, MELO3C009891, MELO3C018165, MELO3C027392, MELO3C022934, MELO3C013512, MELO3C021344, MELO3C014388, MELO3C019801, MELO3C025633, MELO3C005557, MELO3C025917, MELO3C010843,
MELO3C017973, MELO3C003425, MELO3C009002, MELO3C001987, MELO3C019066, MELO3C008936, MELO3C007372, MELO3C014713, MELO3C016117, MELO3C005924, MELO3C018440, MELO3C000104, MELO3C002182, MELO3C006941, MELO3C022987, MELO3C004109, MELO3C017298, MELO3C026806, MELO3C009325, MELO3C004503, MELO3C022511, MELO3C023736, MELO3C011887, MELO3C011961, MELO3C004509,
MELO3C026448, MELO3C019475, MELO3C016829, MELO3C024148, MELO3C022707, MELO3C022792, MELO3C005415, MELO3C006054, MELO3C017016, MELO3C003811, MELO3C020668, MELO3C015147, MELO3C016618, MELO3C019189, MELO3C003994, MELO3C021350, MELO3C008134, MELO3C015946, MELO3C021925, MELO3C016088, MELO3C005671, MELO3C007191, MELO3C022510, MELO3C006367, MELO3C015707,
MELO3C003801, MELO3C007265, MELO3C026663, MELO3C022092, MELO3C024543, MELO3C022233, MELO3C013152, MELO3C007147, MELO3C004822, MELO3C023013, MELO3C013324, MELO3C017189, MELO3C005687, MELO3C020393, MELO3C008883, MELO3C020561, MELO3C008079, MELO3C020610, MELO3C005472, MELO3C023189, MELO3C007803, MELO3C000454, MELO3C024001, MELO3C006104, MELO3C024841,
MELO3C026554, MELO3C019926, MELO3C017230, MELO3C018898, MELO3C020614, MELO3C023896, MELO3C000137, MELO3C001045, MELO3C010599, MELO3C000234, MELO3C010331, MELO3C012876, MELO3C026597, MELO3C009036, MELO3C007468, MELO3C011685, MELO3C016204, MELO3C021779, MELO3C013540, MELO3C024531, MELO3C002507, MELO3C014140, MELO3C026210, MELO3C006928, MELO3C008285,
MELO3C015221, MELO3C006590, MELO3C020972, MELO3C021256, MELO3C006537, MELO3C010620, MELO3C007976, MELO3C005379, MELO3C008071, MELO3C025991, MELO3C006664, MELO3C013870, MELO3C005639, MELO3C004985, MELO3C008738, MELO3C014861, MELO3C008942, MELO3C024253, MELO3C014502, MELO3C025063, MELO3C022794, MELO3C013711, MELO3C009568, MELO3C012723, MELO3C017509,
MELO3C005178, MELO3C019646, MELO3C023580, MELO3C021030, MELO3C005661, MELO3C023074, MELO3C008708, MELO3C007323, MELO3C016925, MELO3C019687, MELO3C019407, MELO3C010738, MELO3C006844, MELO3C005540, MELO3C002725, MELO3C003492, MELO3C001307, MELO3C021564, MELO3C013437, MELO3C017368, MELO3C002048, MELO3C025250, MELO3C009019, MELO3C027087, MELO3C026903,
MELO3C004809, MELO3C026375, MELO3C003059, MELO3C017985, MELO3C008759, MELO3C024239, MELO3C014007, MELO3C016625, MELO3C012299, MELO3C014211, MELO3C012182, MELO3C018562, MELO3C005285, MELO3C010829, MELO3C013995, MELO3C026955, MELO3C016313, MELO3C007494, MELO3C006580, MELO3C010164, MELO3C003248, MELO3C002981, MELO3C011221, MELO3C002603, MELO3C015912,
MELO3C020551, MELO3C004170, MELO3C011444, MELO3C003302, MELO3C011954, MELO3C025265, MELO3C002660, MELO3C014343, MELO3C014151, MELO3C010212, MELO3C008344, MELO3C013509, MELO3C011393, MELO3C020248, MELO3C012525, MELO3C018706, MELO3C012705, MELO3C011864, MELO3C017793, MELO3C021267, MELO3C013315, MELO3C011588, MELO3C011354, MELO3C025244, MELO3C019404,
MELO3C017514, MELO3C006581, MELO3C018122, MELO3C017741, MELO3C018866, MELO3C016353, MELO3C011794, MELO3C008494, MELO3C010624, MELO3C005278, MELO3C003689, MELO3C011052, MELO3C009068, MELO3C018460, MELO3C013932, MELO3C003134, MELO3C019000, MELO3C009832, MELO3C008793, MELO3C026602, MELO3C014415, MELO3C013424, MELO3C005309, MELO3C020251, MELO3C024930,
MELO3C013572, MELO3C008756, MELO3C009788, MELO3C005823, MELO3C009231, MELO3C006479, MELO3C017132, MELO3C026648, MELO3C025855, MELO3C019842, MELO3C006702, MELO3C019226, MELO3C013802, MELO3C002658, MELO3C007305, MELO3C017997, MELO3C023470, MELO3C022518, MELO3C010871, MELO3C006586, MELO3C011129, MELO3C009516, MELO3C013362, MELO3C015414, MELO3C024485,
MELO3C025097, MELO3C003677, MELO3C004700, MELO3C012695, MELO3C002133, MELO3C018826, MELO3C026503, MELO3C021244, MELO3C006186, MELO3C004253, MELO3C019441, MELO3C019293, MELO3C016559, MELO3C014751, MELO3C025739, MELO3C011653, MELO3C008139, MELO3C025582, MELO3C002982, MELO3C009371, MELO3C004541, MELO3C017464, MELO3C010341, MELO3C000290, MELO3C024325,
MELO3C012292, MELO3C012616, MELO3C007193, MELO3C006439, MELO3C011140, MELO3C015600, MELO3C026256, MELO3C024934, MELO3C015773, MELO3C002082, MELO3C007854, MELO3C016774, MELO3C003977, MELO3C006291, MELO3C018683, MELO3C014990, MELO3C012184, MELO3C025567, MELO3C003256, MELO3C023651, MELO3C024878, MELO3C009499, MELO3C013411, MELO3C004975, MELO3C024228,
MELO3C021714, MELO3C010286, MELO3C014762, MELO3C002166, MELO3C021526, MELO3C004010, MELO3C021585, MELO3C024341, MELO3C015243, MELO3C006055, MELO3C003030, MELO3C025504, MELO3C012385, MELO3C006284, MELO3C025108, MELO3C026146, MELO3C027352, MELO3C002404, MELO3C004354, MELO3C004163, MELO3C010338, MELO3C017543, MELO3C025971, MELO3C010170, MELO3C015691,
MELO3C009197, MELO3C013931, MELO3C025489, MELO3C015825, MELO3C005182, MELO3C018195, MELO3C022411, MELO3C004294, MELO3C022969, MELO3C015411, MELO3C026292, MELO3C018795, MELO3C005477, MELO3C019929, MELO3C026007, MELO3C022978, MELO3C026145, MELO3C021523, MELO3C019522, MELO3C020356, MELO3C012752, MELO3C020292, MELO3C008455, MELO3C004461, MELO3C025397,
MELO3C005933, MELO3C003464, MELO3C016293, MELO3C015300, MELO3C016165, MELO3C009928, MELO3C011014, MELO3C020415, MELO3C008799, MELO3C002963, MELO3C024201, MELO3C006192, MELO3C024895, MELO3C012593, MELO3C003659, MELO3C023941, MELO3C026625, MELO3C007723, MELO3C020849, MELO3C008210, MELO3C025260, MELO3C024176, MELO3C025768, MELO3C013740, MELO3C018878,
MELO3C013259, MELO3C021024, MELO3C023738, MELO3C007235, MELO3C014902, MELO3C011239, MELO3C019653, MELO3C019821, MELO3C008569, MELO3C017616, MELO3C002062, MELO3C016967, MELO3C022759, MELO3C026610, MELO3C001991, MELO3C011502, MELO3C015207, MELO3C012885, MELO3C013238, MELO3C003504, MELO3C019980, MELO3C005310, MELO3C010629, MELO3C004277, MELO3C024150,
MELO3C011547, MELO3C019174, MELO3C024660, MELO3C009322, MELO3C013168, MELO3C022281, MELO3C023465, MELO3C003109, MELO3C003495, MELO3C017195, MELO3C004027, MELO3C003364, MELO3C005471, MELO3C007634, MELO3C021607, MELO3C008869, MELO3C019089, MELO3C018090, MELO3C015681, MELO3C025251, MELO3C025413, MELO3C025753, MELO3C024101, MELO3C010774, MELO3C005215,
MELO3C004308, MELO3C021182, MELO3C022097, MELO3C020775, MELO3C016042, MELO3C002155, MELO3C010330, MELO3C011048, MELO3C012440, MELO3C020784, MELO3C023829, MELO3C011375, MELO3C024135, MELO3C020112, MELO3C019055, MELO3C006388, MELO3C009119, MELO3C013583, MELO3C003778, MELO3C009118, MELO3C009444, MELO3C003985, MELO3C007041, MELO3C002211, MELO3C010006,
MELO3C016473, MELO3C024716, MELO3C024394, MELO3C003133, MELO3C024702, MELO3C024314, MELO3C013406, MELO3C011120, MELO3C012515, MELO3C022066, MELO3C023889, MELO3C003505, MELO3C010038, MELO3C014603, MELO3C006680, MELO3C006283, MELO3C015123, MELO3C002110, MELO3C021570, MELO3C021393, MELO3C022459, MELO3C024496, MELO3C011761, MELO3C023640, MELO3C007647,
MELO3C017100, MELO3C011159, MELO3C008635, MELO3C006632, MELO3C025344, MELO3C025183, MELO3C003064, MELO3C002771, MELO3C022303, MELO3C022283, MELO3C004706, MELO3C023051, MELO3C007846, MELO3C017099, MELO3C003555, MELO3C025111, MELO3C005293, MELO3C011782, MELO3C009300, MELO3C010018, MELO3C008058, MELO3C006626, MELO3C006924, MELO3C009213, MELO3C016075,
MELO3C009082, MELO3C025918, MELO3C009775, MELO3C023777, MELO3C016395, MELO3C021509, MELO3C006620, MELO3C024203, MELO3C015608, MELO3C025275, MELO3C006344, MELO3C024991, MELO3C027411, MELO3C014739, MELO3C019143, MELO3C014646, MELO3C007653, MELO3C007189, MELO3C003326, MELO3C012737, MELO3C025234, MELO3C021237, MELO3C015310, MELO3C012240, MELO3C020461,
MELO3C018623, MELO3C024455, MELO3C018317, MELO3C004576, MELO3C015575, MELO3C016449, MELO3C025131, MELO3C025859, MELO3C010527, MELO3C022382, MELO3C015559, MELO3C026535, MELO3C004873, MELO3C013344, MELO3C009912, MELO3C003194, MELO3C000201, MELO3C022505, MELO3C026696, MELO3C010796, MELO3C026640, MELO3C002746, MELO3C005625, MELO3C009929, MELO3C017187,
MELO3C025729, MELO3C021422, MELO3C025704, MELO3C008968, MELO3C026740, MELO3C021202, MELO3C026061, MELO3C009759, MELO3C008958, MELO3C003908, MELO3C023775, MELO3C010359, MELO3C015408, MELO3C018478, MELO3C012036, MELO3C024345, MELO3C013346, MELO3C001952, MELO3C012706, MELO3C004426, MELO3C018793, MELO3C016243, MELO3C022345, MELO3C016185, MELO3C013009,
MELO3C020919, MELO3C021040, MELO3C026969, MELO3C013738, MELO3C018578, MELO3C006159, MELO3C008492, MELO3C013764, MELO3C021672, MELO3C015213, MELO3C020446, MELO3C025724, MELO3C023912, MELO3C014420, MELO3C008828, MELO3C002555, MELO3C005971, MELO3C014176, MELO3C017218, MELO3C005854, MELO3C021545, MELO3C023004, MELO3C011475, MELO3C013435, MELO3C019780,
MELO3C023977, MELO3C002255, MELO3C014063, MELO3C019039, MELO3C021586, MELO3C018740, MELO3C020916, MELO3C011114, MELO3C022529, MELO3C011909, MELO3C007284, MELO3C007967, MELO3C008255, MELO3C022791, MELO3C024458, MELO3C006453, MELO3C005754, MELO3C009190, MELO3C020858, MELO3C010939, MELO3C012019, MELO3C026028, MELO3C014448, MELO3C018094, MELO3C006833,
MELO3C017520, MELO3C006813, MELO3C023556, MELO3C007773, MELO3C009481, MELO3C016018, MELO3C009753, MELO3C014686, MELO3C018034, MELO3C026184, MELO3C026764, MELO3C009734, MELO3C005866, MELO3C014237, MELO3C015640, MELO3C021485, MELO3C013817, MELO3C003553, MELO3C005503, MELO3C014201, MELO3C004366, MELO3C023888, MELO3C005089, MELO3C013667, MELO3C016640,
MELO3C014827, MELO3C007896, MELO3C015784, MELO3C007077, MELO3C024866, MELO3C003108, MELO3C012437, MELO3C023537, MELO3C018964, MELO3C025524, MELO3C017220, MELO3C018773, MELO3C019583, MELO3C007167, MELO3C004917, MELO3C013634, MELO3C014269, MELO3C020376, MELO3C021395, MELO3C002567, MELO3C016978, MELO3C015702, MELO3C018992, MELO3C006769, MELO3C009205,
MELO3C016437, MELO3C019836, MELO3C023632, MELO3C017860, MELO3C015541, MELO3C011492, MELO3C014277, MELO3C020963, MELO3C008389, MELO3C004467, MELO3C006573, MELO3C004732, MELO3C013700, MELO3C007296, MELO3C017167, MELO3C011577, MELO3C002688, MELO3C027098, MELO3C019432, MELO3C005747, MELO3C008416, MELO3C009414, MELO3C021742, MELO3C007140, MELO3C016939,
MELO3C014408, MELO3C016510, MELO3C014393, MELO3C004151, MELO3C016897, MELO3C025090, MELO3C010623, MELO3C010594, MELO3C009781, MELO3C019073, MELO3C003424, MELO3C011705, MELO3C024387, MELO3C020049, MELO3C010422, MELO3C002919, MELO3C017814, MELO3C005103, MELO3C006681, MELO3C007772, MELO3C011534, MELO3C015544, MELO3C013136, MELO3C024555, MELO3C021683,
MELO3C002266, MELO3C024750, MELO3C017596, MELO3C015539, MELO3C026621, MELO3C025784, MELO3C020141, MELO3C014293, MELO3C002623, MELO3C010114, MELO3C026293, MELO3C012867, MELO3C026018, MELO3C010966, MELO3C024415, MELO3C009351, MELO3C019012, MELO3C009477, MELO3C017348, MELO3C002680, MELO3C009209, MELO3C011104, MELO3C005668, MELO3C027424, MELO3C026374,
MELO3C015484, MELO3C017353, MELO3C012171, MELO3C006075, MELO3C014495, MELO3C009835, MELO3C022337, MELO3C015303, MELO3C006222, MELO3C002259, MELO3C025056, MELO3C019792, MELO3C025343, MELO3C008906, MELO3C026212, MELO3C009479, MELO3C018571, MELO3C024573, MELO3C017207, MELO3C008128, MELO3C017551, MELO3C025695, MELO3C009773, MELO3C008648, MELO3C013118,
MELO3C025207, MELO3C008118, MELO3C017940, MELO3C016367, MELO3C025408, MELO3C010758, MELO3C012505, MELO3C005657, MELO3C005961, MELO3C023946, MELO3C004527, MELO3C018437, MELO3C021364, MELO3C015267, MELO3C025940, MELO3C008343, MELO3C008162, MELO3C022282, MELO3C027024, MELO3C021491, MELO3C002563, MELO3C014880, MELO3C006691, MELO3C003730, MELO3C012538,
MELO3C018552, MELO3C026465, MELO3C025709, MELO3C009547, MELO3C005056, MELO3C012039, MELO3C020206, MELO3C024247, MELO3C023065, MELO3C003155, MELO3C009661, MELO3C011602, MELO3C005541, MELO3C023136, MELO3C024668, MELO3C018169, MELO3C008287, MELO3C024868, MELO3C025318, MELO3C015445, MELO3C008971, MELO3C026303, MELO3C012091, MELO3C002995, MELO3C001946,
MELO3C024749, MELO3C023976, MELO3C005849, MELO3C003344, MELO3C006628, MELO3C007841, MELO3C015804, MELO3C007780, MELO3C014099, MELO3C014367, MELO3C008157, MELO3C022487, MELO3C010996, MELO3C003337, MELO3C013218, MELO3C025420, MELO3C018356, MELO3C019284, MELO3C026620, MELO3C024726, MELO3C005109, MELO3C017133, MELO3C025287, MELO3C007177, MELO3C009723,
MELO3C024588, MELO3C023234, MELO3C002533, MELO3C009857, MELO3C011311, MELO3C016005, MELO3C004127, MELO3C022932, MELO3C009939, MELO3C007498, MELO3C022342, MELO3C000189, MELO3C023079, MELO3C026347, MELO3C009369, MELO3C013974, MELO3C007969, MELO3C008232, MELO3C026909, MELO3C020955, MELO3C025096, MELO3C007632, MELO3C019498, MELO3C010042, MELO3C017825,
MELO3C013385, MELO3C012652, MELO3C024343, MELO3C022708, MELO3C005123, MELO3C017058, MELO3C023128, MELO3C007664, MELO3C003890, MELO3C002657, MELO3C016529, MELO3C019321, MELO3C024830, MELO3C006265, MELO3C001945, MELO3C011900, MELO3C005713, MELO3C019685, MELO3C006937, MELO3C008156, MELO3C017906, MELO3C020108, MELO3C022509, MELO3C019372, MELO3C000145,
MELO3C005098, MELO3C008943, MELO3C017615, MELO3C002564, MELO3C010136, MELO3C015015, MELO3C006571, MELO3C012772, MELO3C020176, MELO3C005905, MELO3C003799, MELO3C005012, MELO3C025333, MELO3C006306, MELO3C016948, MELO3C023402, MELO3C009791, MELO3C015196, MELO3C018025, MELO3C011775, MELO3C027034, MELO3C006860, MELO3C021615, MELO3C009164, MELO3C013828,
MELO3C006267, MELO3C002379, MELO3C008265, MELO3C007904, MELO3C011004, MELO3C000058, MELO3C019675, MELO3C008314, MELO3C013205, MELO3C012918, MELO3C007027, MELO3C020280, MELO3C016297, MELO3C027376, MELO3C026531, MELO3C018008, MELO3C010910, MELO3C014961, MELO3C025957, MELO3C022717, MELO3C007587, MELO3C008873, MELO3C023040, MELO3C009951, MELO3C016476,
MELO3C003619, MELO3C010698, MELO3C010851, MELO3C010571, MELO3C020038, MELO3C008946, MELO3C021176, MELO3C006268, MELO3C013923, MELO3C010836, MELO3C026643, MELO3C011509, MELO3C012035, MELO3C022001, MELO3C008115, MELO3C008846, MELO3C020478, MELO3C009079, MELO3C026633, MELO3C013330, MELO3C007491, MELO3C023265, MELO3C011218, MELO3C021624, MELO3C012754,
MELO3C027179, MELO3C026846, MELO3C012406, MELO3C012921, MELO3C011716, MELO3C022041, MELO3C014953, MELO3C003792, MELO3C018946, MELO3C008004, MELO3C020819, MELO3C021489, MELO3C013049, MELO3C014133, MELO3C011041, MELO3C017461, MELO3C014017, MELO3C025295, MELO3C004216, MELO3C013057, MELO3C016550, MELO3C025660, MELO3C009049, MELO3C018168, MELO3C003671,
MELO3C025625, MELO3C011552, MELO3C016295, MELO3C008530, MELO3C016434, MELO3C008807, MELO3C005199, MELO3C019176, MELO3C013025, MELO3C003577, MELO3C005855, MELO3C013554, MELO3C013745, MELO3C020259, MELO3C021665, MELO3C004812, MELO3C021362, MELO3C021212, MELO3C025712, MELO3C026324, MELO3C026093, MELO3C007791, MELO3C026369, MELO3C024688, MELO3C008913,
MELO3C012134, MELO3C014173, MELO3C011955, MELO3C018078, MELO3C002492, MELO3C011456, MELO3C015427, MELO3C027217, MELO3C020223, MELO3C021475, MELO3C005527, MELO3C019252, MELO3C004203, MELO3C001961, MELO3C023127, MELO3C026199, MELO3C004573, MELO3C015137, MELO3C009898, MELO3C023078, MELO3C017712, MELO3C022012, MELO3C024594, MELO3C005976, MELO3C012181,
MELO3C010144, MELO3C014078, MELO3C024512, MELO3C002833, MELO3C004814, MELO3C022827, MELO3C015223, MELO3C004346, MELO3C021952, MELO3C018687, MELO3C004208, MELO3C017307, MELO3C007897, MELO3C012115, MELO3C025549, MELO3C025885, MELO3C024431, MELO3C019483, MELO3C005789, MELO3C026699, MELO3C027135, MELO3C004984, MELO3C001026, MELO3C008124, MELO3C023385,
MELO3C019513, MELO3C005588, MELO3C004336, MELO3C015429, MELO3C003138, MELO3C011726, MELO3C004420, MELO3C018338, MELO3C020402, MELO3C026264, MELO3C002230, MELO3C003092, MELO3C008612, MELO3C019527, MELO3C022668, MELO3C003931, MELO3C019721, MELO3C018350, MELO3C007686, MELO3C019542, MELO3C014090, MELO3C017812, MELO3C008543, MELO3C013741, MELO3C019208,
MELO3C002271, MELO3C016236, MELO3C008262, MELO3C006627, MELO3C012945, MELO3C023257, MELO3C014402, MELO3C006046, MELO3C000973, MELO3C002637, MELO3C008075, MELO3C018290, MELO3C016483, MELO3C010680, MELO3C006424, MELO3C017350, MELO3C015860, MELO3C003649, MELO3C012196, MELO3C005357, MELO3C023804, MELO3C007977, MELO3C023022, MELO3C013349, MELO3C014321,
MELO3C019197, MELO3C008428, MELO3C025576, MELO3C021495, MELO3C007788, MELO3C012977, MELO3C010129, MELO3C000488, MELO3C006205, MELO3C005936, MELO3C021170, MELO3C011420, MELO3C009361, MELO3C016346, MELO3C011721, MELO3C004214, MELO3C011891, MELO3C006068, MELO3C022315, MELO3C014812, MELO3C006677, MELO3C024381, MELO3C012340, MELO3C012743, MELO3C024293,
MELO3C008263, MELO3C013570, MELO3C023514, MELO3C024986, MELO3C021969, MELO3C018879, MELO3C018902, MELO3C002292, MELO3C006430, MELO3C009972, MELO3C014247, MELO3C013686, MELO3C011846, MELO3C019548, MELO3C020570, MELO3C011108, MELO3C009771, MELO3C000534, MELO3C025496, MELO3C010355, MELO3C008571, MELO3C008801, MELO3C013115, MELO3C017109, MELO3C009731,
MELO3C026106, MELO3C013669, MELO3C006997, MELO3C006986, MELO3C015546, MELO3C010721, MELO3C004699, MELO3C010303, MELO3C014759, MELO3C018497, MELO3C005848, MELO3C024715, MELO3C016816, MELO3C012238, MELO3C002191, MELO3C021625, MELO3C005382, MELO3C010619, MELO3C023533, MELO3C006114, MELO3C008657, MELO3C019622, MELO3C016712, MELO3C013384, MELO3C008890,
MELO3C011409, MELO3C004974, MELO3C011787, MELO3C017897, MELO3C018001, MELO3C011188, MELO3C005448, MELO3C008573, MELO3C007341, MELO3C016062, MELO3C014024, MELO3C025916, MELO3C014242, MELO3C015030, MELO3C014878, MELO3C006368, MELO3C021131, MELO3C008245, MELO3C017625, MELO3C008580, MELO3C021200, MELO3C008225, MELO3C012228, MELO3C016452, MELO3C018461,
MELO3C010186, MELO3C024235, MELO3C018844, MELO3C019384, MELO3C011066, MELO3C010782, MELO3C024819, MELO3C012570, MELO3C019122, MELO3C021768, MELO3C013941, MELO3C016934, MELO3C014792, MELO3C024509, MELO3C011494, MELO3C022765, MELO3C006481, MELO3C008563, MELO3C022418, MELO3C015135, MELO3C016339, MELO3C022230, MELO3C021914, MELO3C017459, MELO3C000289,
MELO3C023503, MELO3C023446, MELO3C002262, MELO3C007801, MELO3C020817, MELO3C018787, MELO3C016943, MELO3C018392, MELO3C009179, MELO3C026243, MELO3C009758, MELO3C024403, MELO3C022023, MELO3C012964, MELO3C016163, MELO3C011001, MELO3C021603, MELO3C008953, MELO3C015366, MELO3C020943, MELO3C026733, MELO3C014749, MELO3C009113, MELO3C010847, MELO3C003663,
MELO3C007454, MELO3C017096, MELO3C009678, MELO3C002830, MELO3C016451, MELO3C003147, MELO3C023170, MELO3C004174, MELO3C006262, MELO3C020079, MELO3C022691, MELO3C013744, MELO3C020167, MELO3C016932, MELO3C003695, MELO3C018024, MELO3C005463, MELO3C009141, MELO3C003481, MELO3C007762, MELO3C016947, MELO3C017080, MELO3C006614, MELO3C005632, MELO3C008898,
MELO3C018662, MELO3C011450, MELO3C011767, MELO3C002391, MELO3C013201, MELO3C015444, MELO3C003381, MELO3C014596, MELO3C014384, MELO3C002219, MELO3C020059, MELO3C020944, MELO3C020854, MELO3C010617, MELO3C016905, MELO3C015934, MELO3C024292, MELO3C005359, MELO3C020791, MELO3C018739, MELO3C009583, MELO3C005889, MELO3C002729, MELO3C002349, MELO3C020380,
MELO3C019787, MELO3C020848, MELO3C019714, MELO3C004594, MELO3C016205, MELO3C025101, MELO3C025881, MELO3C018242, MELO3C007162, MELO3C005506, MELO3C005274, MELO3C023959, MELO3C006415, MELO3C024240, MELO3C009639, MELO3C005053, MELO3C005323, MELO3C005443, MELO3C013691, MELO3C006629, MELO3C012089, MELO3C026842, MELO3C014088, MELO3C012095, MELO3C010146,
MELO3C025901, MELO3C012917, MELO3C016700, MELO3C024350, MELO3C023421, MELO3C023085, MELO3C008207, MELO3C014774, MELO3C012247, MELO3C002339, MELO3C025627, MELO3C016714, MELO3C023520, MELO3C026765, MELO3C007489, MELO3C012226, MELO3C024805, MELO3C018039, MELO3C017346, MELO3C022767, MELO3C022389, MELO3C024497, MELO3C002300, MELO3C017677, MELO3C015396,
MELO3C003848, MELO3C026932, MELO3C018418, MELO3C021616, MELO3C017378, MELO3C024705, MELO3C003781, MELO3C019237, MELO3C009296, MELO3C024732, MELO3C006081, MELO3C014245, MELO3C011672, MELO3C017705, MELO3C026837, MELO3C003456, MELO3C026367, MELO3C018528, MELO3C019192, MELO3C002206, MELO3C021722, MELO3C003407, MELO3C023522, MELO3C015276, MELO3C009830,
MELO3C009979, MELO3C020708, MELO3C006775, MELO3C025843, MELO3C018091, MELO3C013108, MELO3C009795, MELO3C018428, MELO3C009435, MELO3C015635, MELO3C015465, MELO3C024648, MELO3C007257, MELO3C021499, MELO3C006547, MELO3C003035, MELO3C020375, MELO3C024059, MELO3C022422, MELO3C025233, MELO3C012144, MELO3C015210, MELO3C026508, MELO3C025623, MELO3C013249,
MELO3C010474, MELO3C013475, MELO3C023840, MELO3C002053, MELO3C016570, MELO3C013762, MELO3C022335, MELO3C016237, MELO3C010367, MELO3C022662, MELO3C020013, MELO3C015901, MELO3C007339, MELO3C013673, MELO3C007279, MELO3C020885, MELO3C003658, MELO3C019245, MELO3C003538, MELO3C005597, MELO3C017863, MELO3C014498, MELO3C019346, MELO3C013824, MELO3C024459,
MELO3C004506, MELO3C020621, MELO3C000374, MELO3C011178, MELO3C013345, MELO3C003211, MELO3C024525, MELO3C009385, MELO3C017112, MELO3C024453, MELO3C017269, MELO3C005316, MELO3C015279, MELO3C020157, MELO3C004880, MELO3C008608, MELO3C016532, MELO3C014472, MELO3C012242, MELO3C002597, MELO3C009234, MELO3C011668, MELO3C016885, MELO3C013514, MELO3C003602,
MELO3C007857, MELO3C016802, MELO3C014517, MELO3C015567, MELO3C024088, MELO3C022172, MELO3C003563, MELO3C008120, MELO3C022664, MELO3C021600, MELO3C022815, MELO3C024031, MELO3C006294, MELO3C007211, MELO3C020351, MELO3C009192, MELO3C017540, MELO3C004604, MELO3C026276, MELO3C008653, MELO3C014002, MELO3C014805, MELO3C016826, MELO3C002040, MELO3C020137,
MELO3C026701, MELO3C002120, MELO3C014040, MELO3C006158, MELO3C008535, MELO3C021484, MELO3C006426, MELO3C011364, MELO3C020164, MELO3C004904, MELO3C002872, MELO3C006412, MELO3C006475, MELO3C023389, MELO3C021160, MELO3C017185, MELO3C005174, MELO3C002913, MELO3C016694, MELO3C013939, MELO3C011556, MELO3C025677, MELO3C010929, MELO3C012052, MELO3C007672,
MELO3C022073, MELO3C005636, MELO3C024586, MELO3C022393, MELO3C004504, MELO3C024641, MELO3C021037, MELO3C015239, MELO3C015402, MELO3C021923, MELO3C015314, MELO3C005674, MELO3C022014, MELO3C021859, MELO3C004584, MELO3C002107, MELO3C006948, MELO3C018805, MELO3C022186, MELO3C012643, MELO3C013370, MELO3C010190, MELO3C010371, MELO3C011245, MELO3C005096,
MELO3C008152, MELO3C012060, MELO3C012281, MELO3C004656, MELO3C003945, MELO3C010760, MELO3C024823, MELO3C004111, MELO3C000485, MELO3C023583, MELO3C018564, MELO3C002480, MELO3C025559, MELO3C005761, MELO3C012105, MELO3C009638

Regulon: MELO3C009265 targets
